Fatty Acid Degradation in Microscilla marina ATCC 23134
Subsystem of EMBL GEMs Microscilla marina ATCC 23134, a genome-scale metabolic model of Microscilla marina ATCC 23134. It holds 3 reactions and 5 genes.
The model file names no subsystems; reactions are grouped by the subsystem or pathway that their identifiers have in BiGG, VMH, KEGG or MetaCyc, so a group may be only a fragment of its pathway.

1. Acyl-CoA dehydrogenase (butanoyl-CoA) (ACOAD1), EC 1.3.99.2
   Crotonoyl-CoA + H+ + NADH -> Butanoyl-CoA + NAD+  (cytosol)
   Genes: WP_002703216.1 or WP_002703415.1 or WP_002704121.1

2. Acyl-CoA dehydrogenase (hexanoyl-CoA) (ACOAD2), EC 1.3.1.44
   H+ + Trans-Hex-2-enoyl-CoA + NADH -> Hexanoyl-CoA (n-C6:0CoA) + NAD+  (cytosol)
   Genes: WP_002704121.1

3. Fatty acid  CoA ligase  tetradecanoate (FACOAL140)
   ATP + CoA + Tetradecanoate (n-C14:0) -> AMP + Diphosphate + Tetradecanoyl-CoA (n-C14:0CoA)  (cytosol)
   Genes: WP_002700396.1 or WP_002704175.1

Genes: WP_002703216.1, WP_002703415.1, WP_002704121.1, WP_002700396.1, WP_002704175.1